FADS3: predicted functional interactions
Reactome functional interaction network. Organism: Homo sapiens.

- FADS3 has a predicted functional interaction (classifier score) with FADS2 (0.96).